Prephenate biosynthesis in Edaphochlamys debaryana

Class: Metabolic intermediate biosynthesis. Proteins placed by automatic annotation (unreviewed entries).

Sub-pathway: prephenate from chorismate
Step 1 of 1: chorismate mutase (EC 5.4.99.5). Genes: HYH03_011634 (A0A835XWV2)
  chorismate = prephenate [RHEA:13897]
